IMP biosynthesis via de novo pathway in Methanofollis tationis

Class: Purine metabolism. Proteins placed by automatic annotation (unreviewed entries).

Sub-pathway: 5-amino-1-(5-phospho-D-ribosyl)imidazole from N(2)-formyl-N(1)-(5-phospho-D-ribosyl)glycinamide
Step 1 of 2: phosphoribosylformylglycinamidine synthase (EC 6.3.5.3). Genes: purS (HWN36_04190, A0A7K4HMM8), purL (HWN36_05720, A0A7K4HP34)
  N(2)-formyl-N(1)-(5-phospho-beta-D-ribosyl)glycinamide + L-glutamine + ATP + H2O = 2-formamido-N(1)-(5-O-phospho-beta-D-ribosyl)acetamidine + L-glutamate + ADP + phosphate + H(+) [RHEA:17129]
Step 1 of 2: phosphoribosylformylglycinamidine synthase (EC 6.3.5.3); glutaminase (EC 3.5.1.2). Genes: purQ (HWN36_04195, A0A7K4HMP8)
  N(2)-formyl-N(1)-(5-phospho-beta-D-ribosyl)glycinamide + L-glutamine + ATP + H2O = 2-formamido-N(1)-(5-O-phospho-beta-D-ribosyl)acetamidine + L-glutamate + ADP + phosphate + H(+) [RHEA:17129]
  L-glutamine + H2O = L-glutamate + NH4(+) [RHEA:15889]

Sub-pathway: 5-amino-1-(5-phospho-D-ribosyl)imidazole-4-carboxylate from 5-amino-1-(5-phospho-D-ribosyl)imidazole (N5-CAIR route)
Step 2 of 2: 5-(carboxyamino)imidazole ribonucleotide mutase (EC 5.4.99.18). Genes: purE (HWN36_06660, A0A7K4HNZ0)
  5-carboxyamino-1-(5-phospho-D-ribosyl)imidazole + H(+) = 5-amino-1-(5-phospho-D-ribosyl)imidazole-4-carboxylate [RHEA:13193]

Sub-pathway: 5-amino-1-(5-phospho-D-ribosyl)imidazole-4-carboxamide from 5-amino-1-(5-phospho-D-ribosyl)imidazole-4-carboxylate
Step 1 of 2: phosphoribosylaminoimidazolesuccinocarboxamide synthase (EC 6.3.2.6). Genes: purC (HWN36_04185, A0A7K4HMZ3)
  5-amino-1-(5-phospho-D-ribosyl)imidazole-4-carboxylate + L-aspartate + ATP = (2S)-2-[5-amino-1-(5-phospho-beta-D-ribosyl)imidazole-4-carboxamido]succinate + ADP + phosphate + 2 H(+) [RHEA:22628]
Step 2 of 2: adenylosuccinate lyase (EC 4.3.2.2). Genes: HWN36_02975 (A0A7K4HLZ6)
  (2S)-2-[5-amino-1-(5-phospho-beta-D-ribosyl)imidazole-4-carboxamido]succinate = 5-amino-1-(5-phospho-beta-D-ribosyl)imidazole-4-carboxamide + fumarate [RHEA:23920]
  N(6)-(1,2-dicarboxyethyl)-AMP = fumarate + AMP [RHEA:16853]

Sub-pathway: IMP from 5-formamido-1-(5-phospho-D-ribosyl)imidazole-4-carboxamide
Step 1 of 1: IMP cyclohydrolase (EC 3.5.4.10); phosphoribosylaminoimidazolecarboxamide formyltransferase (EC 2.1.2.3). Genes: purH (HWN36_00250, A0A7K4HKS4)
  IMP + H2O = 5-formamido-1-(5-phospho-D-ribosyl)imidazole-4-carboxamide [RHEA:18445]
  (6R)-10-formyltetrahydrofolate + 5-amino-1-(5-phospho-beta-D-ribosyl)imidazole-4-carboxamide = 5-formamido-1-(5-phospho-D-ribosyl)imidazole-4-carboxamide + (6S)-5,6,7,8-tetrahydrofolate [RHEA:22192]

Sub-pathway: N(1)-(5-phospho-D-ribosyl)glycinamide from 5-phospho-alpha-D-ribose 1-diphosphate
Step 1 of 2: amidophosphoribosyltransferase (EC 2.4.2.14). Genes: purF (HWN36_07750, A0A7K4HQL8)
  5-phospho-beta-D-ribosylamine + L-glutamate + diphosphate = 5-phospho-alpha-D-ribose 1-diphosphate + L-glutamine + H2O [RHEA:14905]
Step 2 of 2: phosphoribosylamine--glycine ligase (EC 6.3.4.13). Genes: purD (HWN36_02045, A0A7K4HMF6)
  5-phospho-beta-D-ribosylamine + glycine + ATP = N(1)-(5-phospho-beta-D-ribosyl)glycinamide + ADP + phosphate + H(+) [RHEA:17453]

Not placed at a step:
Other members. Genes: HWN36_07780 (A0A7K4HPL5)
